One subsystem of Hypericibacter-adhaerens (paromita98/RECONSTRUCTION-OF-GENOME-SCALE-METABOLIC-MODEL), a genome-scale metabolic model of Hypericibacter adhaerens: 10 reactions and 3 genes.

- H2O + H+ + Adenine -> NH3 + HYXN in the cytosol. Adenine aminohydrolase (EC 3.5.4.2), encoded by NZ_CP042582_1_1812868_1813851. KEGG R01244; MetaNetX MNXR95443.
- PRPP + HYXN -> PPi + H+ + IMP in the cytosol. IMP:diphosphate phospho-D-ribosyltransferase (EC 2.4.2.8), no gene assigned. KEGG R01132; MetaNetX MNXR100752.
- Adenine + PRPP -> PPi + H+ + AMP in the cytosol. AMP:diphosphate phospho-D-ribosyltransferase (EC 2.4.2.7), encoded by NZ_CP042582_1_1459428_1458922. KEGG R00190; MetaNetX MNXR95482.
- PRPP + Guanine -> PPi + H+ + GMP in the cytosol. GMP:diphosphate 5-phospho-alpha-D-ribosyltransferase (EC 2.4.2.7), encoded by NZ_CP042582_1_1459428_1458922 or NZ_CP042582_1_596124_595678. KEGG R01229; MetaNetX MNXR100409.
- PRPP + XAN -> PPi + H+ + XMP in the cytosol. XMP:pyrophosphate phosphoribosyltransferase (EC 2.4.2.22), encoded by NZ_CP042582_1_596124_595678. KEGG R02142; MetaNetX MNXR105243.
- PRPP + 5-Amino-4-imidazolecarboxyamide -> PPi + H+ + AICAR in the cytosol. 1-(5'-Phosphoribosyl)-5-amino-4-imidazolecarboxamide:pyrophosphate phosphoribosyltransferase (EC 2.4.2.7), encoded by NZ_CP042582_1_1459428_1458922. KEGG R04378; MetaNetX MNXR95483.
- PPi + H+ + AICAR <-> PRPP + C04051 in the cytosol. adenine phosphoribosyltransferase (EC 2.4.2.7), encoded by NZ_CP042582_1_1459428_1458922. KEGG R04378; MetaNetX MNXR95483.
- PRPP + Mercaptopurine <-> PPi + 6-Thioinosine 5'-monophosphate in the cytosol. 6-thioinosine 5'-monophosphate:diphosphate phospho-D-ribosyltransferase (EC 2.4.2.8), no gene assigned. KEGG R08237; MetaNetX MNXR95099.
- PRPP + 6-Methylmercaptopurine -> PPi + 6-Methylthioinosine-5'-monophosphate in the cytosol. 6-methylthiopurine 5'-monophosphate ribonucleotide:diphosphate phospho-D-ribosyltransferase (EC 2.4.2.8), no gene assigned. KEGG R08238; MetaNetX MNXR111796.
- PRPP + Thioguanine <-> PPi + 6-Thioguanosine monophosphate in the cytosol. 6-thioguanosine monophosphate:diphosphate phospho-D-ribosyltransferase (EC 2.4.2.8), no gene assigned. KEGG R08245; MetaNetX MNXR104799.

Subsystem: adenine salvage